Biotin biosynthesis in Halopseudomonas nanhaiensis SCS 2-3

Genome GCF_020025155.1 (Gammaproteobacteria); 6 of 8 orthologous groups present.

- UbiE, Ubiquinone/menaquinone biosynthesis C-methylase UbiE/MenG (COG2226): KEM63_RS02075 (WP_223654548.1, 328 aa), KEM63_RS06475 (WP_223655374.1, 346 aa), KEM63_RS12955 (WP_223652279.1, 267 aa), KEM63_RS15035 (WP_223653046.1, 212 aa), KEM63_RS15715 (WP_223653290.1, 252 aa), KEM63_RS16090 (WP_223655899.1, 196 aa)
- BioF, 7-keto-8-aminopelargonate synthetase (COG0156; EC 2.3.1.47): KEM63_RS13795 (WP_223652599.1, 390 aa)
  6-carboxyhexanoyl-[ACP] + L-alanine + H(+) = (8S)-8-amino-7-oxononanoate + holo-[ACP] + CO2
- BioA, Adenosylmethionine-8-amino-7-oxononanoate aminotransferase (COG0161; EC 2.6.1.62): KEM63_RS00700 (WP_223654026.1, 447 aa), KEM63_RS00890 (WP_223654069.1, 456 aa), KEM63_RS15140 (WP_223653082.1, 450 aa)
  (8S)-8-amino-7-oxononanoate + S-adenosyl-L-methionine = S-adenosyl-4-methylsulfanyl-2-oxobutanoate + (7R,8S)-7,8-diammoniononanoate
- BioD, Dethiobiotin synthetase (COG0132; EC 6.3.3.3): KEM63_RS13780 (WP_223652593.1, 226 aa)
  (7R,8S)-7,8-diammoniononanoate + CO2 + ATP = (4R,5S)-dethiobiotin + ADP + phosphate + 3 H(+)
- BioB, Biotin synthase (COG0502; EC 2.8.1.6): KEM63_RS13800 (WP_223652601.1, 348 aa)
  (4R,5S)-dethiobiotin + (sulfur carrier)-SH + 2 reduced [2Fe-2S]-[ferredoxin] + 2 S-adenosyl-L-methionine = (sulfur carrier)-H + biotin + 2 5'-deoxyadenosine + 2 L-methionine + 2 oxidized [2Fe-2S]-[ferredoxin]
- BirA2, Biotin-protein ligase (COG0340; EC 6.3.4.15): KEM63_RS15570 (WP_223653247.1, 323 aa)
  biotin + L-lysyl-[protein] + ATP = N(6)-biotinyl-L-lysyl-[protein] + AMP + diphosphate + H(+)
Not found in this genome: CypX (COG2124), BioW (COG1424)
